Organism: Caenispirillum salinarum AK4. Proteins placed by automatic annotation (unreviewed entries).

Sub-pathway: selenocysteinyl-tRNA(Sec) from L-seryl-tRNA(Sec) (bacterial route)
Step 1 of 1: L-seryl-tRNA(Sec) selenium transferase (EC 2.9.1.1). Genes: selA (C882_0684, K9GSE8)
  L-seryl-tRNA(Sec) + selenophosphate + H(+) = L-selenocysteinyl-tRNA(Sec) + phosphate [RHEA:22728]

Pathway: selenocysteinyl-tRNA(Sec) biosynthesis (aminoacyl-trna biosynthesis) in Caenispirillum salinarum AK4.
